Organism: Prasinoderma coloniale
Source: MapMan bin assignment (PLAZA 5.0)

Component (1):
PRCOL_00000686

Cysteine desulfurase activator component (1):
PRCOL_00000686

MapMan bin: Coenzyme metabolism > iron-sulfur cluster assembly machinery > plastidial SUF system > assembly phase > SUF-SE sulfur transfer complex
Identifier: 7.11.1.1.2
Parent bin: Coenzyme metabolism > iron-sulfur cluster assembly machinery > plastidial SUF system > assembly phase
Child terms with annotated genes: Coenzyme metabolism > iron-sulfur cluster assembly machinery > plastidial SUF system > assembly phase > SUF-SE sulfur transfer complex > component SUF-E1 (1); Coenzyme metabolism > iron-sulfur cluster assembly machinery > plastidial SUF system > assembly phase > SUF-SE sulfur transfer complex > cysteine desulfurase activator component SUF-E2/3 (1)
